Sulfur metabolism in Odoribacter laneus YIT 12061
Subsystem of AGORA2 Odoribacter laneus YIT 12061, a genome-scale metabolic model of Odoribacter laneus YIT 12061, version 2.01. It holds 4 reactions and 5 genes.
Reactions are grouped by the subsystem they have in other AGORA2 strains.

- Menaquinol 8 + Phosphoadenosine phosphosulfate -> 2 H+ + Menaquinone 8 + adenosine 3,5-bismonophosphate(4-) + Sulfite in the cytoplasm. Adenosine phosphosulfate reductase (Menaquinol) (EC 1.8.4.8), encoded by 742817.3.2725_12.peg.
- ATP + GTP + H2O + sulfate -> 5-adenylyl sulfate(2-) + GDP + phosphate + Diphosphate in the cytoplasm. Sulfate adenyltransferase (EC 2.7.7.4), encoded by 742817.3.peg.848 or 742817.3.peg.849. MetaNetX MNXR69878.
- H2O + Phosphoadenosine phosphosulfate + Reduced thioredoxin -> AMP + 2 H+ + phosphate + Sulfite + Oxidized thioredoxin in the cytoplasm. AMP,sulfite:thioredoxin-disulfide oxidoreductase(adenosine-5-phosphosulfate-forming) (EC 1.8.4.10), encoded by g.27487.CDS.2308 and g.27487.CDS.2308. MetaNetX MNXR81713.
- H+ + NADPH + Oxidized thioredoxin <-> NADP+ + Reduced thioredoxin in the cytoplasm. Thioredoxin reductase (EC 1.8.1.9), encoded by g.27487.CDS.294. MetaNetX MNXR84310.

Genes: 742817.3.2725_12.peg, g.27487.CDS.2308, 742817.3.peg.848, 742817.3.peg.849, g.27487.CDS.294